A KEGG organism pathway
Organism: Candidatus Tokpelaia hoelldoblerii (Prokaryotes > Bacteria > Alphaproteobacteria > Tokpelaia)
Projected from a reference pathway through KEGG orthologs, so not all of it need apply to this organism.

Interactions and regulation (reference wiring, genes placed by orthology)
  Orthophosphate is linked to the complex of pstB + pstA + pstC + pstS (relation type not given).
  L-Arginine is linked to occQ (relation type not given).
  L-Glutamate/L-Aspartate is linked to the complex of gltL + gltJ1 + gltK + BHV28_05320 [gltI] (relation type not given).
  Octopine/Nopaline is linked to the complex of BHV28_04440 [occP] + occQ + occM + argT (relation type not given).
  Molybdate is linked to the complex of modC + modB + modA (relation type not given).
  L-Amino acid is linked to BHV28_08130 [aapJ] (relation type not given).
  Lipoprotein is linked to the complex of lolD + lolC_E (relation type not given).
  Lipopolysaccharide is linked to the complex of lptB + BHV28_08710 [lptG] + BHV28_08720 [lptF] (relation type not given).
  Heme is linked to the complex of ccmA + ccmB + ccmC (relation type not given).
  L-Valine/L-Leucine/L-Isoleucine is linked to the complex of BHV28_15090 [livG] + BHV28_15080 [livM] + BHV28_15070 [livH] + BHV28_07930 [livK] (relation type not given).
  D-Methionine is linked to the complex of metN + metI + BHV28_03190 [metQ] (relation type not given).
  Dipeptide/Heme/5-Aminolevulinate is linked to the complex of BHV28_04410 [dppF] + BHV28_04400 [dppD] + BHV28_04390 [dppC] + BHV28_04380 [dppB] + BHV28_04430 [dppA]/BHV28_15470 [dppA]/BHV28_15480 [dppA] (relation type not given).
  Phospholipid is linked to the complex of BHV28_09520 [mlaF] + BHV28_09530 [mlaE] + BHV28_09510 [mlaD] (relation type not given).
  Zinc cation is linked to the complex of BHV28_08400 [znuC] + BHV28_08390 [znuB] + BHV28_08410 [znuA] (relation type not given).
  Fe2+/Manganese is linked to the complex of sitB + BHV28_02550 [sitD] + BHV28_02540 [sitC] + BHV28_02520 [sitA] (relation type not given).
  AI-2/D-Ribose/D-Xylose is linked to the complex of BHV28_03390 [rbsA] + BHV28_03380 [rbsC] + BHV28_03370 [rbsB] (relation type not given).
  Biotin is linked to the complex of bioN + bioM + bioY (relation type not given).
  Biotin is linked to bioY (relation type not given).

Genes
  modA (BHV28_16340): Molybdenum ABC transporter periplasmic molybdate-binding protein (precursor) [K02020]
  modB (BHV28_16330): Molybdenum ABC transporter permease protein [K02018]
  modC (BHV28_16320): Molybdenum ABC transporter (ATP-binding protein) [K02017; EC 7.3.2.5]
  BHV28_09510: ABC transporter [K02067]
  BHV28_09530: Permease [K02066]
  BHV28_09520: ABC transporter ATP-binding protein [K02065]
  BHV28_03370: Ribose ABC transport system periplasmic ribose-binding protein RbsB [K10439]
  BHV28_03380: Ribose ABC transport system permease protein RbsC [K10440]
  BHV28_03390: Ribose ABC transport system ATP-binding protein RbsA [K10441; EC 7.5.2.7]
  rbsD (BHV28_03400): D-ribose pyranase [K06726; EC 5.4.99.62]
  pstS (BHV28_15640): Phosphate binding protein [K02040]
  pstC (BHV28_15630): Phosphate ABC transporter permease PstC [K02037]
  pstA (BHV28_15620): Phosphate ABC transporter, inner membrane subunit PstA [K02038]
  pstB (BHV28_15610): Phosphate import ATP-binding protein PstB [K02036; EC 7.3.2.1]
  BHV28_05320: Hypothetical protein [K10001]
  gltK (BHV28_05300): Glutamate/aspartate transport system permease protein [K10002]
  gltJ1 (BHV28_05310): Glutamate/aspartate ABC transporter permease protein GltJ [K10003]
  gltL (BHV28_05290): Glutamate/aspartate transport ATP-binding protein [K10004; EC 7.4.2.1]
  argT (BHV28_04470): Lysine-arginine-ornithine-binding periplasmic protein ArgT [K10018]
  occM (BHV28_04450): Octopine transport system permease protein OccM [K10019]
  occQ (BHV28_04460): Octopine transport system permease protein OccQ [K09999, K10020]
  BHV28_04440: ABC transporter ATP-binding protein [K10021; EC 7.4.2.1]
  BHV28_08130: Lysine-arginine-ornithine-binding periplasmic protein [K09969]
  BHV28_07930: Periplasmic binding protein [K01999]
  BHV28_15070: Branched-chain amino acid transporter protein [K01997]
  BHV28_15080: Branched-chain amino acid transporter protein [K01998]
  BHV28_15090: ABC transporter [K01995]
  BHV28_03190: Lipoprotein [K02073]
  metI (BHV28_03170): ABC transporter permease protein [K02072]
  metN (BHV28_03180): Methionine import ATP-binding protein MetN [K02071]
  BHV28_04430: Extracellular solute-binding protein [K12368]
  BHV28_15470: Extracellular solute-binding protein family 5 [K12368]
  BHV28_15480: Extracellular solute-binding protein family 5(precursor) [K12368]
  BHV28_04380: Peptide ABC transporter permease [K12369]
  BHV28_04390: Peptide ABC transporter permease [K12370]
  BHV28_04400: Peptide ABC transporter ATP-binding protein [K12371]
  BHV28_04410: Glutathione import ATP-binding protein GsiA [K12372]
  oppA (BHV28_02590): ABC transporter periplasmic component protein [K13893]
  oppB (BHV28_02600): ABC transporter permease [K13894]
  oppC (BHV28_02610): ABC transporter permease [K13895]
  oppD (BHV28_02620): ABC transporter ATP-binding domain [K13896]
  BHV28_08410: Zinc ABC transporter periplasmic zinc-binding protein [K09815]
  BHV28_08390: ABC-type Mn2+/Zn2+ transport system permease component [K09816]
  BHV28_08400: ABC transporter [K09817; EC 7.2.2.20]
  BHV28_02520: ABC-type metal ion transporter periplasmic subunit (precursor) [K11604]
  BHV28_02540: ABC-type Mn2+/Zn2+ transport system permease component [K11605]
  BHV28_02550: ABC-type Mn2+/Zn2+ transport system component [K11606]
  sitB (BHV28_02530): ABC Mn+2/Fe+2 transporter ATPase subunit SitB [K11607]
  bioY (BHV28_00440): Biotin transporter substrate-specific component [K03523]
  bioN (BHV28_00450): Biotin transport system permease protein [K16783]
  bioM (BHV28_00460): Biotin transport system ATP-binding protein [K16784; EC 7.6.2.-]
  lolC_E (BHV28_11040): LolC/E family lipoprotein-releasing system transmembrane protein [K09808]
  lolD (BHV28_11030): Lipoprotein-releasing system ATP-binding protein LolD [K09810; EC 7.6.2.-]
  ccmD (BHV28_11740): Heme exporter protein D [K02196]
  ccmC (BHV28_11730): Heme exporter protein CcmC [K02195]
  ccmB (BHV28_11720): Heme exporter protein B [K02194]
  ccmA (BHV28_11710): Heme exporter protein A [K02193; EC 7.6.2.5]
  BHV28_08720: Hypothetical protein [K07091]
  BHV28_08710: Permease YjgP/YjgQ family protein [K11720]
  lptB (BHV28_00230): Lipopolysaccharide transport ATP-binding cassette protein LptB [K06861; EC 7.5.2.5]
  BHV28_15380: FtsX-like permease family [K09811]
  ftsE (BHV28_15390): Cell division ATP-binding protein FtsE [K09812]
  BHV28_15760: ABC transporter [K11085; EC 7.5.2.6]
  BHV28_12360: ABC transporter related [K24821]
  BHV28_12160: ABC transporter membrane protein [K18893]
  BHV28_00050: Type I secretion system ATPase [K12541]
  BHV28_15330: ABC transporter [K05685; EC 7.6.2.-]
  BHV28_09750: ABC transporter transmembrane domain [K02471]

Name of this pathway: ABC transporters - Candidatus Tokpelaia hoelldoblerii
KEGG pathway thd02010
Class: Environmental Information Processing > Membrane transport
